Tetrahydrofolate biosynthesis in Mycobacterium novum

Class: Cofactor biosynthesis. Proteins placed by automatic annotation (unreviewed entries).

Sub-pathway: 2-amino-4-hydroxy-6-hydroxymethyl-7,8-dihydropteridine diphosphate from 7,8-dihydroneopterin triphosphate
Step 3 of 4: dihydroneopterin aldolase (EC 4.1.2.25); 7,8-dihydroneopterin oxygenase (EC 1.13.11.81). Genes: folB (MNVM_23020, A0A7I7JPS7)
  7,8-dihydroneopterin = 6-hydroxymethyl-7,8-dihydropterin + glycolaldehyde [RHEA:10540]
  7,8-dihydroneopterin + O2 = 7,8-dihydroxanthopterin + glycolaldehyde + formate + H(+) [RHEA:45332]
Step 4 of 4: 2-amino-4-hydroxy-6-hydroxymethyldihydropteridine diphosphokinase (EC 2.7.6.3). Genes: folK (MNVM_23030, A0A7I7JQD9)
  6-hydroxymethyl-7,8-dihydropterin + ATP = (7,8-dihydropterin-6-yl)methyl diphosphate + AMP + H(+) [RHEA:11412]

Sub-pathway: 7,8-dihydrofolate from 2-amino-4-hydroxy-6-hydroxymethyl-7,8-dihydropteridine diphosphate and 4-aminobenzoate
Step 1 of 2: dihydropteroate synthase (EC 2.5.1.15). Genes: folP (MNVM_23010, A0A7I7JN42)
  (7,8-dihydropterin-6-yl)methyl diphosphate + 4-aminobenzoate = 7,8-dihydropteroate + diphosphate [RHEA:19949]

Sub-pathway: 5,6,7,8-tetrahydrofolate from 7,8-dihydrofolate
Step 1 of 1: dihydrofolate reductase (EC 1.5.1.3). Genes: folA (MNVM_35370, A0A7I7JRK6)
  (6S)-5,6,7,8-tetrahydrofolate + NADP(+) = 7,8-dihydrofolate + NADPH + H(+) [RHEA:15009]

Not placed at a step:
Other members. Genes: folP2 (MNVM_06510, A0A7I7JIK4)
